L-leucine degradation in Vireo altiloquus

Class: Amino-acid degradation. Proteins placed by automatic annotation (unreviewed entries).

Sub-pathway: (S)-3-hydroxy-3-methylglutaryl-CoA from 3-isovaleryl-CoA
Step 1 of 3: isovaleryl-CoA dehydrogenase (EC 1.3.8.4); short-chain acyl-CoA dehydrogenase (EC 1.3.8.1). Genes: Ivd (VIRALT_R10919, A0A7K5LIT9)
  3-methylbutanoyl-CoA + oxidized [electron-transfer flavoprotein] + H(+) = 3-methylbut-2-enoyl-CoA + reduced [electron-transfer flavoprotein] [RHEA:12276]
  butanoyl-CoA + oxidized [electron-transfer flavoprotein] + H(+) = (2E)-butenoyl-CoA + reduced [electron-transfer flavoprotein] [RHEA:24004]
  hexanoyl-CoA + oxidized [electron-transfer flavoprotein] + H(+) = (2E)-hexenoyl-CoA + reduced [electron-transfer flavoprotein] [RHEA:43464]
  pentanoyl-CoA + oxidized [electron-transfer flavoprotein] + H(+) = (2E)-pentenoyl-CoA + reduced [electron-transfer flavoprotein] [RHEA:43456]
Step 2 of 3: methylcrotonoyl-CoA carboxylase (EC 6.4.1.4). Genes: VIRALT_R02651 (A0A7K5L3G0), Mccc2 (VIRALT_R07496, A0A7K5LFS4)
  3-methylbut-2-enoyl-CoA + hydrogencarbonate + ATP = 3-methyl-(2E)-glutaconyl-CoA + ADP + phosphate + H(+) [RHEA:13589]
